Pathway: Styrene degradation - Dyella caseinilytica
KEGG pathway dcs00643
Organism: Dyella caseinilytica (Prokaryotes > Bacteria > other Gammaproteobacteria > Dyella)
Projected from a reference pathway through KEGG orthologs, so not all of it need apply to this organism.
Class: Metabolism > Xenobiotics biodegradation and metabolism

Reactions:
- Homogentisate => 4-Maleylacetoacetate. Homogentisate + Oxygen <=> 4-Maleylacetoacetate (R02519, EC 1.13.11.5). Catalysed by homogentisate 1,2-dioxygenase: ISN74_16075.
- 4-Maleylacetoacetate <=> 4-Fumarylacetoacetate (R03181, EC 5.2.1.2). Catalysed by maleylacetoacetate isomerase: maiA (ISN74_17070).
- 4-Fumarylacetoacetate => Fumarate + Acetoacetate. Acetoacetate + Fumarate <=> 4-Fumarylacetoacetate + H2O (R01364, EC 3.7.1.2). Catalysed by fumarylacetoacetate (FAA) hydrolase: ISN74_16070.
- Acrylamide => Acrylic acid. Acrylic acid + Ammonia <=> Acrylamide + H2O (R05551, EC 3.5.1.4). Catalysed by amidase: ISN74_14295.
- 2-Phenylacetamide => Phenylacetic acid. 2-Phenylacetamide + H2O <=> Phenylacetic acid + Ammonia (R02540, EC 3.5.1.4). Catalysed by amidase: ISN74_14295.
